Lipooligosaccharide biosynthesis in Pandoraea oxalativorans

Class: Bacterial outer membrane biogenesis. Proteins placed by automatic annotation (unreviewed entries).

Other members. Genes: MB84_31285 (A0A192B1W7)
